Organism: Pyrofollis japonicus YC29, genome GCF_033097485.1 (Crenarchaeota); 4 of 7 orthologous groups of one pathway present.

- PncA, Ureidoacrylate amidohydrolase (COG1335; EC 3.5.1.110): SBG41_RS08265 (WP_317895070.1, 212 aa)
- RidA, Enamine deaminase RidA (COG0251; EC 3.5.99.10): SBG41_RS02700 (WP_317896007.1, 130 aa)
- NfnB, Malonic semialdehyde reductase (COG0778; EC 1.1.1.298): SBG41_RS04280 (WP_317896315.1, 275 aa), SBG41_RS08915 (WP_317895193.1, 235 aa)
- RutF, NADH-flavin reductase (COG1853; EC 1.5.1.42): SBG41_RS00065 (WP_317895498.1, 194 aa)
Not found in this genome: SsuD (COG2141), YdfG (COG4221), UraA (COG2233)

Pathway or system: Pyrimidine degradation.
